L-cysteine biosynthesis in Spheniscus mendiculus

Class: Amino-acid biosynthesis. Proteins placed by automatic annotation (unreviewed entries).

Sub-pathway: L-cysteine from L-homocysteine and L-serine
Step 2 of 2: cystathionine gamma-lyase (EC 4.4.1.1); homocysteine desulfhydrase (EC 4.4.1.2). Genes: Cth (FQV24_0008595, A0A8J4IKJ3)
  L,L-cystathionine + H2O = 2-oxobutanoate + L-cysteine + NH4(+) [RHEA:14005]
  L-homocysteine + H2O = 2-oxobutanoate + hydrogen sulfide + NH4(+) + H(+) [RHEA:14501]
  L-cysteine + H2O = hydrogen sulfide + pyruvate + NH4(+) + H(+) [RHEA:24931]
  L-homoserine = 2-oxobutanoate + NH4(+) [RHEA:24923]
  L-selenocystathionine + H2O = L-selenocysteine + 2-oxobutanoate + NH4(+) [RHEA:31151]
